Organism: Mus musculus
Category: Metabolite Pathway / Disease

Summary:
GLUT1 deficiency syndrome, also called GLUT1-DS or De Vivo disease, is an autosomal dominant disorder and caused by a defective solute carrier family 2, facilitated glucose transporter member 1. Solute carrier family 2, facilitated glucose transporter member 1 transport D-glucose from cell into Golgi apparatus which D-glucose is substrate of lactose synthase. This disorder is characterized by dissipation of D-glucose in both Golgi apparatus and cell cytoplasm. Symptoms of the disorder include developmental delays of mental and motor. There is no cure for GLUT1 deficiency syndrome currently; but diet management can help control symptoms. It is estimated that 500 cases have been reported.

Proteins:
Solute carrier family 2, facilitated glucose transporter member 12 (Slc2a12, Q8BFW9); Glucose-6-phosphatase 3 (G6pc3, Q6NSQ9); Adenylate kinase 2, mitochondrial (Ak2, Q9WTP6); Nucleoside diphosphate kinase, mitochondrial (Nme4, Q9WV84); CMP-sialic acid transporter (Slc35a1, Q61420); Lysozyme-like protein 4 (Lyzl4, Q9D925); Soluble calcium-activated nucleotidase 1 (Cant1, Q8VCF1)

Metabolites:
Adenosine diphosphate; Adenosine triphosphate; D-Glucose; Galactose 1-phosphate; Glucose 1-phosphate; Phosphate; Phosphoric acid; Pyrophosphate; Uridine 5'-diphosphate; Uridine 5'-monophosphate; Uridine diphosphate glucose; Uridine diphosphategalactose; Uridine triphosphate; Water; α-Lactose

Reactions and transport:
1. Uridine 5'-diphosphate + Water => Uridine 5'-monophosphate + Phosphoric acid; catalyst: Soluble calcium-activated nucleotidase 1 (Cant1); EC 3.6.1.6; in Golgi apparatus
2. Transport: Uridine diphosphategalactose [Cytosol] + Uridine 5'-monophosphate [Golgi apparatus] => Uridine diphosphategalactose [Golgi apparatus] + Uridine 5'-monophosphate [Cytosol]; transporter: CMP-sialic acid transporter (Slc35a1)
3. Glucose 1-phosphate + Uridine diphosphategalactose <=> Galactose 1-phosphate + Uridine diphosphate glucose; catalyst: Galactose-1-phosphate uridylyltransferase; EC 2.7.7.12; in Cytosol
4. Adenosine triphosphate + Uridine 5'-monophosphate => Adenosine diphosphate + Uridine 5'-diphosphate; catalyst: Adenylate kinase 2, mitochondrial (Ak2); in Cytosol
5. Glucose 1-phosphate + Water => Phosphate + D-Glucose; catalyst: Glucose-6-phosphatase 3 (G6pc3); EC 3.1.3.9; in Cytosol
6. Transport: D-Glucose [Cytosol] => D-Glucose [Golgi apparatus]; transporter: Solute carrier family 2, facilitated glucose transporter member 12 (Slc2a12)
7. D-Glucose + Uridine diphosphategalactose => α-Lactose + Uridine 5'-diphosphate; catalyst: Lactose synthase (Lyzl4); in Golgi apparatus
8. Adenosine triphosphate + Uridine 5'-diphosphate => Adenosine diphosphate + Uridine triphosphate; catalyst: Nucleoside diphosphate kinase, mitochondrial (Nme4); in Cytosol
9. Glucose 1-phosphate + Uridine triphosphate => Pyrophosphate + Uridine diphosphate glucose; catalyst: UTP--glucose-1-phosphate uridylyltransferase; EC 2.7.7.9; in Cytosol

References:
PMID 21556087, PMID 22683290, PMID 8640227, PMID 8407995, PMID 16141072, PMID 12174196, PMID 19468303, PMID 20884616, PMID 1325378

Pathway: GLUT-1 Deficiency Syndrome (SMP0120644, PW121900)